1-deoxy-D-xylulose 5-phosphate biosynthesis in Gelidibacter sediminis

Class: Metabolic intermediate biosynthesis. Proteins placed by automatic annotation (unreviewed entries).

Sub-pathway: 1-deoxy-D-xylulose 5-phosphate from D-glyceraldehyde 3-phosphate and pyruvate
Step 1 of 1: 1-deoxy-D-xylulose-5-phosphate synthase (EC 2.2.1.7). Genes: dxs (BXY82_0688, A0A4R7Q6X7)
  D-glyceraldehyde 3-phosphate + pyruvate + H(+) = 1-deoxy-D-xylulose 5-phosphate + CO2 [RHEA:12605]
